# Monobactam biosynthesis - Thioclava litoralis
KEGG pathway tlb00261
Organism: Thioclava litoralis (Prokaryotes > Bacteria > Alphaproteobacteria > Thioclava)
Derived from the reference map by orthology, which does not show that the pathway is active here.
Only part of this genome's gene assignments is listed here.
Class: Metabolism > Biosynthesis of other secondary metabolites

[Reactions]
L-Aspartate => 4-Phospho-L-aspartate. ATP + L-Aspartate <=> ADP + 4-Phospho-L-aspartate (R00480, EC 2.7.2.4). Catalysed by aspartate kinase: RPE78_07855.
Sulfate => Adenylyl sulfate. ATP + Sulfate <=> Diphosphate + Adenylyl sulfate (R00529, EC 2.7.7.4). Catalysed by bifunctional enzyme CysN/CysC: cysN (RPE78_15780); sulfate adenylyltransferase subunit 2: cysD (RPE78_15785).
Pyruvate + L-Aspartate 4-semialdehyde => (2S,4S)-4-Hydroxy-2,3,4,5-tetrahydrodipicolinate. L-Aspartate 4-semialdehyde + Pyruvate <=> (2S,4S)-4-Hydroxy-2,3,4,5-tetrahydrodipicolinate + H2O (R10147, EC 4.3.3.7). Catalysed by 4-hydroxy-tetrahydrodipicolinate synthase: dapA (RPE78_04690).
(2S,4S)-4-Hydroxy-2,3,4,5-tetrahydrodipicolinate => 2,3,4,5-Tetrahydrodipicolinate. 2,3,4,5-Tetrahydrodipicolinate + NAD+ + H2O <=> (2S,4S)-4-Hydroxy-2,3,4,5-tetrahydrodipicolinate + NADH + H+ (R04198, EC 1.17.1.8). Catalysed by 4-hydroxy-tetrahydrodipicolinate reductase: dapB (RPE78_07125).
(2S,4S)-4-Hydroxy-2,3,4,5-tetrahydrodipicolinate => 2,3,4,5-Tetrahydrodipicolinate. 2,3,4,5-Tetrahydrodipicolinate + NADP+ + H2O <=> (2S,4S)-4-Hydroxy-2,3,4,5-tetrahydrodipicolinate + NADPH + H+ (R04199, EC 1.17.1.8). Catalysed by 4-hydroxy-tetrahydrodipicolinate reductase: dapB.
